Organism: Desulfobulbus propionicus DSM 2032. Proteins placed by automatic annotation (unreviewed entries).

Sub-pathway: FAD from FMN
Step 1 of 1: FAD synthase (EC 2.7.7.2); riboflavin kinase (EC 2.7.1.26). Genes: Despr_0762 (A0A7U4DNB2)
  FMN + ATP + H(+) = FAD + diphosphate [RHEA:17237]
  riboflavin + ATP = FMN + ADP + H(+) [RHEA:14357]

Pathway: FAD biosynthesis (cofactor biosynthesis) in Desulfobulbus propionicus DSM 2032.
